# Cell wall organisation > cutin and suberin > alkyl-hydrocinnamate biosynthesis

Organism: Schrenkiella parvula
Source: MapMan bin assignment (PLAZA 5.0)

Cell wall organisation > cutin and suberin > alkyl-hydrocinnamate biosynthesis > feruroyl-coenzyme A transferase (4):
Sp7g00870, Sp7g06070, Sp2g26650, Sp5g13300

Identifier: 21.9.2
Parent bin: Cell wall organisation > cutin and suberin
Child terms with annotated genes: Cell wall organisation > cutin and suberin > alkyl-hydrocinnamate biosynthesis > feruroyl-coenzyme A transferase (4)
